L-histidine degradation into L-glutamate in Winogradskyella eximia

Class: Amino-acid degradation. Proteins placed by automatic annotation (unreviewed entries).

Sub-pathway: N-formimidoyl-L-glutamate from L-histidine
Step 1 of 3: histidine ammonia-lyase (EC 4.3.1.3). Genes: DFQ10_102318 (A0A3D9H905)
  L-histidine = trans-urocanate + NH4(+) [RHEA:21232]
Step 2 of 3: urocanate hydratase (EC 4.2.1.49). Genes: DFQ10_106199 (A0A3D9H315)
  4-imidazolone-5-propanoate = trans-urocanate + H2O [RHEA:13101]
Step 3 of 3: imidazolonepropionase (EC 3.5.2.7). Genes: hutI (DFQ10_102265, A0A3D9H7B6)
  4-imidazolone-5-propanoate + H2O = N-formimidoyl-L-glutamate [RHEA:23660]
